# Nitrogen metabolism - Burkholderia cepacia DDS 7H-2
KEGG pathway bced00910
Organism: Burkholderia cepacia DDS 7H-2 (Prokaryotes > Bacteria > Betaproteobacteria > Burkholderia)
Projected from a reference pathway through KEGG orthologs, so not all of it need apply to this organism.
Class: Metabolism > Energy metabolism

The biological process of the nitrogen cycle is a complex interplay among different microorganisms catalyzing different reactions, where nitrogen is found in various oxidation states ranging from +5 in nitrate to -3 in ammonia. The core nitrogen cycle involves four reduction pathways and two oxidation pathways. Nitrogen fixation is the process of reducing atmospheric molecular nitrogen to ammonia, a biologically useful reduced form incorporated into amino acids and other vital compounds. The ability of fixing atmospheric nitrogen by the nitrogenase enzyme complex is present in restricted prokaryotes (diazotrophs). The other reduction pathways are assimilatory nitrate reduction and dissimilatory nitrate reduction both for conversion to ammonia, and denitrification. Denitrification is a respiration in which nitrate or nitrite is reduced as a terminal electron acceptor under low oxygen or anoxic conditions, producing gaseous nitrogen compounds (N2, NO and N2O) to the atmosphere. The two oxidation pathways are nitrification and anaerobic ammonium oxidation (anammox). Nitrification is the oxidation of ammonia (NH3) with oxygen into nitrite followed by the oxidation of nitrite into nitrate. The first step is performed by ammonia-oxidizing microorganisms (e.g., Nitrosomonas and Nitrosococcus) and the second step by nitrite-oxidizing microorganisms (e.g., Nitrobacter). Anammox is a biochemical process of oxidizing ammonium (NH4+) into dinitrogen gas (N2) using nitrite as an electron acceptor. It occurs in the anammoxosome, a membrane bound compartment inside the cytoplasm, of anammox bacteria (e.g., Planctomycetes).

Dissimilatory nitrate reduction, nitrate => ammonia (module M00530, complete in this genome)
(1) Nitrate => Nitrite. Nitrite + Acceptor + H2O <=> Nitrate + Reduced acceptor (R00798, EC 1.7.99.-). Catalysed by nitrate reductase / nitrite oxidoreductase, alpha subunit: DM42_7206; nitrate reductase / nitrite oxidoreductase, beta subunit: narH (DM42_7205); nitrate reductase gamma subunit: narI (DM42_7203). Alternatively: Nitrate + Hydroquinone <=> Nitrite + Quinone + H2O (R09497, EC 1.7.5.1). Catalysed by nitrate reductase / nitrite oxidoreductase, alpha subunit: DM42_7206; nitrate reductase / nitrite oxidoreductase, beta subunit: narH; nitrate reductase gamma subunit: narI.
(2) Nitrite => Ammonia. Ammonia + 3 NAD+ + 2 H2O <=> Nitrite + 3 NADH + 3 H+ (R00787, EC 1.7.1.15). Catalysed by nitrite reductase (NADH) large subunit: nirB (DM42_6270); nitrite reductase (NADH) small subunit: nirD (DM42_6271).

Further reactions
- Ammonia => L-Glutamine. ATP + L-Glutamate + Ammonia <=> ADP + Orthophosphate + L-Glutamine (R00253, EC 6.3.1.2). Catalysed by glutamine synthetase: DM42_2016, DM42_2923, glnA (DM42_2938), DM42_5906.
- L-Glutamate <=> Ammonia. L-Glutamate + NAD+ + H2O <=> 2-Oxoglutarate + Ammonia + NADH + H+ (R00243, EC 1.4.1.2, 1.4.1.3). Catalysed by glutamate dehydrogenase (NAD(P)+): DM42_1174; glutamate dehydrogenase: DM42_6128.
- L-Glutamate <=> Ammonia. L-Glutamate + NADP+ + H2O <=> 2-Oxoglutarate + Ammonia + NADPH + H+ (R00248, EC 1.4.1.13, 1.4.1.3). Catalysed by glutamate dehydrogenase (NAD(P)+): DM42_1174; glutamate synthase (NADPH) large chain: DM42_1419; glutamate synthase (NADPH) small chain: gltD (DM42_1418).
- L-Glutamine => L-Glutamate. 2 L-Glutamate + NADP+ <=> L-Glutamine + 2-Oxoglutarate + NADPH + H+ (R00114, EC 1.4.1.13). Catalysed by glutamate synthase (NADPH) large chain: DM42_1419; glutamate synthase (NADPH) small chain: gltD.
- CO2 => HCO3-. HCO3- + H+ <=> CO2 + H2O (R10092, EC 4.2.1.1). Catalysed by carbonic anhydrase: DM42_2144, DM42_2804, cynT (DM42_4752), cynT (DM42_6902); carbonic anhydrase: DM42_2985.
- HCO3- + Cyanate => Carbamate. Cyanate + H+ + HCO3- <=> CO2 + Carbamate (R03546, EC 4.2.1.104). Catalysed by cyanate lyase: cynS (DM42_4751).
- 2-Nitropropane => Nitrite. Ethylnitronate + Oxygen + Reduced FMN <=> Acetaldehyde + Nitrite + FMN + H2O (R00025, EC 1.13.12.16). Catalysed by nitronate monooxygenase: DM42_1551, DM42_2097, DM42_3431, DM42_3503, DM42_6485.
- Nitrile => Ammonia. Nitrile + 2 H2O <=> Carboxylate + Ammonia (R00540, EC 3.5.5.1). Catalysed by nitrilase: nit2 (DM42_1138), DM42_6468.

Other genes on the map
- DM42_6269: major Facilitator Superfamily protein [K02575]
- DM42_7201: major Facilitator Superfamily protein [K02575]

Modules complete in this genome
- Dissimilatory nitrate reduction, nitrate => ammonia (M00530)
